Organism: Geobacter metallireducens GS-15. Proteins placed by automatic annotation (unreviewed entries).

Sub-pathway: 2-hydroxy-3-oxobutyl phosphate from D-ribulose 5-phosphate
Step 1 of 1: 3,4-dihydroxy-2-butanone-4-phosphate synthase (EC 4.1.99.12); GTP cyclohydrolase II (EC 3.5.4.25). Genes: ribA (Gmet_1626, Q39V67)
  D-ribulose 5-phosphate = (2S)-2-hydroxy-3-oxobutyl phosphate + formate + H(+) [RHEA:18457]
  GTP + 4 H2O = 2,5-diamino-6-hydroxy-4-(5-phosphoribosylamino)-pyrimidine + formate + 2 phosphate + 3 H(+) [RHEA:23704]

Sub-pathway: 5-amino-6-(D-ribitylamino)uracil from GTP
Step 2 of 4: diaminohydroxyphosphoribosylaminopyrimidine deaminase (EC 3.5.4.26); 5-amino-6-(5-phosphoribosylamino)uracil reductase (EC 1.1.1.193). Genes: ribD (Gmet_1624, Q39V69)
  2,5-diamino-6-hydroxy-4-(5-phosphoribosylamino)-pyrimidine + H2O + H(+) = 5-amino-6-(5-phospho-D-ribosylamino)uracil + NH4(+) [RHEA:21868]
  5-amino-6-(5-phospho-D-ribitylamino)uracil + NADP(+) = 5-amino-6-(5-phospho-D-ribosylamino)uracil + NADPH + H(+) [RHEA:17845]

Pathway: riboflavin biosynthesis (cofactor biosynthesis) in Geobacter metallireducens GS-15.
